DTDP-L-rhamnose biosynthesis in Nocardia otitidiscaviarum

Class: Carbohydrate biosynthesis. Proteins placed by automatic annotation (unreviewed entries).

Other members. Genes: rmlD (NCTC1934_00448, A0A378Y724)
